Organism: Paramicrobacterium humi. Proteins placed by automatic annotation (unreviewed entries).

Sub-pathway: L-seryl-tRNA(Sec) from L-serine and tRNA(Sec)
Step 1 of 1: serine--tRNA ligase (EC 6.1.1.11). Genes: serS (SAMN04489806_0677, A0A1H4JFD0)
  tRNA(Sec) + L-serine + ATP = L-seryl-tRNA(Sec) + AMP + diphosphate + H(+) [RHEA:42580]
  tRNA(Ser) + L-serine + ATP = L-seryl-tRNA(Ser) + AMP + diphosphate + H(+) [RHEA:12292]

Pathway: selenocysteinyl-tRNA(Sec) biosynthesis (aminoacyl-trna biosynthesis) in Paramicrobacterium humi.
